Organism: Zea mays
Source: MapMan bin assignment (MapMan store resource 537)

Transporter (14):
LOC100191787, LOC100273056, LOC100281763, LOC100285745, LOC100381964, LOC100383548, LOC103627718, LOC103636620, LOC103637824, LOC103638021, LOC103642846, LOC103654258, LOC109942375, Zm00001d016302

Regulatory protein kinase (2):
LOC100273930 LOC100125650

Regulatory protein (1):
LOC103633920

MapMan bin: Phytohormone action > auxin > transport > polar auxin transport system
Identifier: 11.2.4.1
Parent bin: Phytohormone action > auxin > transport
Child terms with annotated genes: Phytohormone action > auxin > transport > polar auxin transport system > auxin transporter (PIN) (14); Phytohormone action > auxin > transport > polar auxin transport system > regulatory protein kinase (PINOID) (2); Phytohormone action > auxin > transport > polar auxin transport system > regulatory protein (BIG) (1)
